2-deoxy-D-ribose 1-phosphate degradation in Fonsecaea erecta

Class: Carbohydrate degradation. Proteins placed by automatic annotation (unreviewed entries).

Sub-pathway: D-glyceraldehyde 3-phosphate and acetaldehyde from 2-deoxy-alpha-D-ribose 1-phosphate
Step 2 of 2: deoxyribose-phosphate aldolase (EC 4.1.2.4). Genes: AYL99_07331 (A0A178ZFH4)
  2-deoxy-D-ribose 5-phosphate = D-glyceraldehyde 3-phosphate + acetaldehyde [RHEA:12821]
